Leukotriene B4 biosynthesis in Culex quinquefasciatus

Class: Lipid metabolism. Proteins placed by automatic annotation (unreviewed entries).

Member: leukotriene-A4 hydrolase (EC 3.3.2.6). Genes: 6043910 (B0WVS1)
  leukotriene A4 + H2O = leukotriene B4 [RHEA:22324]
